Complex: Predicted complex FAM149B1-FKBP1A-TBC1D32-TP53I3
Organism: Homo sapiens
Complex Portal accession: CPX-17368

Components:
1. FKBP1A (Peptidyl-prolyl cis-trans isomerase FKBP1A, UniProt P62942)
2. TP53I3 (Quinone oxidoreductase PIG3, UniProt Q53FA7)
3. FAM149B1 (Primary cilium assembly protein FAM149B1, UniProt Q96BN6)
4. TBC1D32 (Protein broad-minded, UniProt Q96NH3)

hu.MAP: huMAP3_14944.1
Evidence: machine learning method evidence used in automatic assertion (ECO:0008004)